XMP biosynthesis via de novo pathway in Laccaria bicolor S238N-H82

Class: Purine metabolism. Proteins placed by automatic annotation (unreviewed entries).

Sub-pathway: XMP from IMP
Step 1 of 1: IMP dehydrogenase (EC 1.1.1.205). Genes: LACBIDRAFT_173457 (B0D7L8)
  IMP + NAD(+) + H2O = XMP + NADH + H(+) [RHEA:11708]
